Path2Models BMID000000140258: Histidine metabolism
Organism: Branchiostoma floridae
13 reactions and 19 genes.
The model assigns no subsystems; reactions are grouped by the KEGG pathway of their KEGG reaction, so a group may be only a fragment of its pathway. Arrows are two-way because the pipeline did not curate directions.

1. 4-imidazolone-5-propanoate amidohydrolase (MNXR55662_i), EC 3.5.2.7
   H(+) + H2O + 4-Imidazolone-5-propanoate <=> H(+) + N-formimidoyl-L-glutamate(1-)  (intracellular)
   Genes: BRAFLDRAFT_208835

2. 5-Formiminotetrahydrofolate:L-glutamate N-formiminotransferase (MNXR32839_i), EC 2.1.2.5, 4.3.1.4
   L-glutamate + 5-formimidoyltetrahydrofolate(2-) <=> N-formimidoyl-L-glutamate(1-) + (6S)-5,6,7,8-tetrahydrofolate  (intracellular)
   Genes: BRAFLDRAFT_125780

3. N-Formimino-L-glutamate formiminohydrolase (MNXR33152_i), EC 3.5.3.8
   H2O + N-formimidoyl-L-glutamate(1-) <=> formamide + L-glutamate  (intracellular)
   Genes: BRAFLDRAFT_125780

4. 4,5-Dihydro-4-oxo-5-imidazolepropanoate hydro-lyase (MNXR56038_i), EC 4.2.1.49
   H(+) + 4-Imidazolone-5-propanoate <=> H(+) + H2O + trans-urocanate  (intracellular)
   Genes: BRAFLDRAFT_130501

5. L-histidine ammonia-lyase (urocanate-forming) (MNXR2963_i), EC 4.3.1.3
   NH4(+) + trans-urocanate <=> L-histidine zwitterion  (intracellular)
   Genes: BRAFLDRAFT_209115

6. Nalpha-(beta-alanyl)-L-histidine hydrolase (MNXR3788_i), EC 3.4.13.18, 3.4.13.20, 3.4.13.3
   carnosine zwitterion + H2O <=> L-histidine zwitterion + beta-alanine zwitterion  (intracellular)
   Genes: BRAFLDRAFT_125873

7. L-histidine carboxy-lyase (histamine-forming) (MNXR2964_i), EC 4.1.1.22, 4.1.1.28
   H(+) + L-histidine zwitterion <=> CO(2) + histaminium  (intracellular)
   Genes: BRAFLDRAFT_102098 or BRAFLDRAFT_99569 or BRAFLDRAFT_234140

8. 1H-Imidazole-4-ethanamine:oxygen oxidoreductase (deaminating) (copper-containing) (MNXR2965_i), EC 1.4.3.22, 1.4.3.6
   H2O + dioxygen + histaminium <=> NH4(+) + imidazole-4-acetaldehyde + hydrogen peroxide  (intracellular)
   Genes: BRAFLDRAFT_124922 or BRAFLDRAFT_217436

9. Imidazole acetaldehyde:NAD+ oxidoreductase (MNXR3098_i), EC 1.2.1.3
   2 H(+) + NADH(2-) + imidazole-4-acetate <=> imidazole-4-acetaldehyde + H2O + NAD(+)  (intracellular)
   Genes: BRAFLDRAFT_114917 or BRAFLDRAFT_127028 or BRAFLDRAFT_230530 or BRAFLDRAFT_290854

10. N-Methylhistamine:oxygen oxidoreductase (deaminating) (copper-containing) (MNXR3522_i), EC 1.4.3.4
   H2O + N(tele)-methylhistaminium + dioxygen <=> NH4(+) + hydrogen peroxide + 1-methylimidazole-4-acetaldehyde  (intracellular)
   Genes: BRAFLDRAFT_125122 or BRAFLDRAFT_278561

11. S-Adenosyl-L-methionine:histamine N-tele-methyltransferase (MNXR4771_i), EC 2.1.1.8
   H(+) + S-adenosyl-L-homocysteine + N(tele)-methylhistaminium <=> S-adenosyl-L-methionine + histaminium  (intracellular)
   Genes: BRAFLDRAFT_201486

12. S-adenosyl-L-methionine:L-histidine N-methyltransferase (MNXR790_i), EC 2.1.1.-
   H(+) + S-adenosyl-L-homocysteine + N(pros)-methyl-L-histidine <=> L-histidine zwitterion + S-adenosyl-L-methionine  (intracellular)
   Genes: BRAFLDRAFT_215391

13. N-Formyl-L-aspartate amidohydrolase (MNXR6633_i), EC 3.5.1.15, 3.5.1.8
   H2O + N-formyl-L-aspartate(2-) <=> formate + L-aspartate(1-)  (intracellular)
   Genes: BRAFLDRAFT_95841

Genes: BRAFLDRAFT_125780, BRAFLDRAFT_208835, BRAFLDRAFT_130501, BRAFLDRAFT_209115, BRAFLDRAFT_125873, BRAFLDRAFT_102098, BRAFLDRAFT_99569, BRAFLDRAFT_234140, BRAFLDRAFT_114917, BRAFLDRAFT_127028, BRAFLDRAFT_230530, BRAFLDRAFT_290854, BRAFLDRAFT_125122, BRAFLDRAFT_278561, BRAFLDRAFT_124922, BRAFLDRAFT_217436, BRAFLDRAFT_201486, BRAFLDRAFT_95841, BRAFLDRAFT_215391